Dimethylallyl diphosphate biosynthesis in Halorarum halophilum

Class: Isoprenoid biosynthesis. Proteins placed by automatic annotation (unreviewed entries).

Other members. Genes: HUG10_09875 (A0A7D5K1F2)
